tRNA modification in Polystyrenella longa Pla110

Genome GCF_007750395.1 (Planctomycetota); 36 of 67 orthologous groups present.

- DusA, tRNA-dihydrouridine synthase (COG0042; EC 1.3.1.91): Pla110_RS14880 (WP_144996596.1, 360 aa), Pla110_RS17920 (WP_144997735.1, 364 aa)
  (1) 5,6-dihydrouridine(20) in tRNA + NADP(+) = uridine(20) in tRNA + NADPH + H(+). (2) 5,6-dihydrouridine(20) in tRNA + NAD(+) = uridine(20) in tRNA + NADH + H(+)
- MiaA, tRNA A37 N6-isopentenylltransferase MiaA (COG0324; EC 2.5.1.75): Pla110_RS12360 (WP_144996061.1, 313 aa)
  adenosine(37) in tRNA + dimethylallyl diphosphate = N(6)-dimethylallyladenosine(37) in tRNA + diphosphate
- MiaB, tRNA A37 methylthiotransferase MiaB (COG0621; EC 2.8.4.3): Pla110_RS05610 (WP_144994069.1, 441 aa), Pla110_RS12300 (WP_231742400.1, 462 aa), Pla110_RS18420 (WP_144997924.1, 492 aa)
  N(6)-dimethylallyladenosine(37) in tRNA + (sulfur carrier)-SH + AH2 + 2 S-adenosyl-L-methionine = 2-methylsulfanyl-N(6)-dimethylallyladenosine(37) in tRNA + (sulfur carrier)-H + 5'-deoxyadenosine + L-methionine + A + S-adenosyl-L-homocysteine + 2 H(+)
- TsaB, tRNA A37 threonylcarbamoyladenosine modification protein TsaB (COG1214): Pla110_RS14475 (WP_144996455.1, 230 aa)
- TsaC, tRNA A37 threonylcarbamoyladenosine synthetase subunit TsaC/SUA5/YrdC (COG0009; EC 2.7.7.87): Pla110_RS09190 (WP_144995367.1, 384 aa), Pla110_RS15335 (WP_144996774.1, 325 aa)
  L-threonine + hydrogencarbonate + ATP = L-threonylcarbamoyladenylate + diphosphate + H2O
- TsaD, tRNA A37 threonylcarbamoyltransferase TsaD (COG0533; EC 2.3.1.234): Pla110_RS18440 (WP_144997930.1, 352 aa)
  L-threonylcarbamoyladenylate + adenosine(37) in tRNA = N(6)-L-threonylcarbamoyladenosine(37) in tRNA + AMP + H(+)
- TsaE, tRNA A37 threonylcarbamoyladenosine biosynthesis protein TsaE (COG0802): Pla110_RS13305 (WP_144996239.1, 158 aa)
- Bud32, tRNA A37 threonylcarbamoyltransferase component Bud32 (COG3642): Pla110_RS14270 (WP_197440212.1, 269 aa), Pla110_RS15070 (WP_144996673.1, 544 aa), Pla110_RS18125 (WP_144997816.1, 293 aa)
- TrmB, tRNA G46 N7-methylase TrmB (COG0220; EC 2.1.1.33): Pla110_RS10975 (WP_144995810.1, 209 aa)
  guanosine(46) in tRNA + S-adenosyl-L-methionine = N(7)-methylguanosine(46) in tRNA + S-adenosyl-L-homocysteine
- TrmD, tRNA G37 N-methylase TrmD (COG0336; EC 2.1.1.228): Pla110_RS00370 (WP_144992067.1, 234 aa)
  guanosine(37) in tRNA + S-adenosyl-L-methionine = N(1)-methylguanosine(37) in tRNA + S-adenosyl-L-homocysteine + H(+)
- MnmA, tRNA U34 2-thiouridine synthase MnmA/TrmU, contains the PP-loop ATPase domain (COG0482; EC 2.8.1.13): Pla110_RS22345 (WP_144999422.1, 369 aa)
  S-sulfanyl-L-cysteinyl-[protein] + uridine(34) in tRNA + AH2 + ATP = 2-thiouridine(34) in tRNA + L-cysteinyl-[protein] + A + AMP + diphosphate + H(+)
- MnmE, tRNA U34 5-carboxymethylaminomethyl modifying GTPase MnmE/TrmE (COG0486): Pla110_RS00085 (WP_144991964.1, 388 aa), Pla110_RS15165 (WP_197440231.1, 460 aa)
- MnmG, tRNA U34 5-carboxymethylaminomethyl modifying enzyme MnmG/GidA (COG0445): Pla110_RS07950 (WP_144994921.1, 605 aa)
- PcnB, tRNA nucleotidyltransferase/poly(A) polymerase (COG0617; EC 2.7.7.72): Pla110_RS07010 (WP_144994596.1, 434 aa)
  a tRNA precursor + 2 CTP + ATP = a tRNA with a 3' CCA end + 3 diphosphate
- QueA, S-adenosylmethionine:tRNA-ribosyltransferase-isomerase (queuine synthetase) (COG0809; EC 2.4.99.17): Pla110_RS12490 (WP_144996086.1, 357 aa)
  7-aminomethyl-7-carbaguanosine(34) in tRNA + S-adenosyl-L-methionine = epoxyqueuosine(34) in tRNA + adenine + L-methionine + 2 H(+)
- QueC, 7-cyano-7-deazaguanine synthase (queuosine biosynthesis) (COG0603; EC 6.3.4.20): Pla110_RS01315 (WP_144992427.1, 233 aa)
  7-carboxy-7-carbaguanine + NH4(+) + 2 ATP = 7-cyano-7-carbaguanine + 2 AMP + 2 diphosphate + 2 H(+)
- QueD, 6-pyruvoyl-tetrahydropterin synthase (COG0720; EC 4.1.2.50): Pla110_RS01435 (WP_144992475.1, 133 aa), Pla110_RS10990 (WP_144995813.1, 166 aa)
  7,8-dihydroneopterin 3'-triphosphate + H2O = 6-carboxy-5,6,7,8-tetrahydropterin + triphosphate + acetaldehyde + 2 H(+)
- QueE, 7-carboxy-7-deazaguanine synthase NrdG/QueE (COG0602; EC:4.3.99.3): Pla110_RS18715 (WP_144998034.1, 211 aa)
  6-carboxy-5,6,7,8-tetrahydropterin + H(+) = 7-carboxy-7-carbaguanine + NH4(+)
- QueFC, NADPH-dependent 7-cyano-7-deazaguanine reductase QueF, C-terminal domain (COG0780; EC 1.7.1.13): Pla110_RS13065 (WP_144996194.1, 124 aa)
  7-aminomethyl-7-carbaguanine + 2 NADP(+) = 7-cyano-7-carbaguanine + 2 NADPH + 3 H(+)
- QueG, Epoxyqueuosine reductase QueG (queuosine biosynthesis) (COG1600; EC 1.17.99.6): Pla110_RS13670 (WP_144996307.1, 396 aa)
  epoxyqueuosine(34) in tRNA + AH2 = queuosine(34) in tRNA + A + H2O
- SpoU, tRNA G18 (ribose-2'-O)-methylase SpoU (COG0566; EC 2.1.1.34): Pla110_RS06700 (WP_144994466.1, 247 aa), Pla110_RS13380 (WP_144996252.1, 251 aa), Pla110_RS13385 (WP_144996253.1, 255 aa), Pla110_RS19085 (WP_144998169.1, 273 aa)
  guanosine(18) in tRNA + S-adenosyl-L-methionine = 2'-O-methylguanosine(18) in tRNA + S-adenosyl-L-homocysteine + H(+)
- TadA, tRNA(Arg) A34 adenosine deaminase TadA (COG0590; EC 3.5.4.33): Pla110_RS03690 (WP_144993389.1, 162 aa)
  adenosine(34) in tRNA + H2O + H(+) = inosine(34) in tRNA + NH4(+)
- RluF, tRNA(Tyr)-35 pseudouridylate synthase RluF (COG1187): Pla110_RS10380 (WP_144995704.1, 355 aa)
- Tgt, Queuine/archaeosine tRNA-ribosyltransferase (COG0343; EC 2.4.2.29): Pla110_RS11320 (WP_144995873.1, 373 aa)
  7-aminomethyl-7-carbaguanine + guanosine(34) in tRNA = 7-aminomethyl-7-carbaguanosine(34) in tRNA + guanine
- TilS, tRNA(Ile)-lysidine synthase TilS/MesJ or tRNA-C32 2-thiocytidine synthase TtcA (COG0037; EC 6.3.4.19;EC 2.8.1.-): Pla110_RS14925 (WP_144996614.1, 336 aa)
  cytidine(34) in tRNA(Ile2) + L-lysine + ATP = lysidine(34) in tRNA(Ile2) + AMP + diphosphate + H(+)
- Trm4, tRNA-C34 or C48 C5-methylase Trm4/Trm9 (COG0144; EC:2.1.1.229;EC 2.1.1.-): Pla110_RS15490 (WP_144996829.1, 501 aa)
  5-(carboxymethyl)uridine(34) in tRNA + S-adenosyl-L-methionine = 5-(2-methoxy-2-oxoethyl)uridine(34) in tRNA + S-adenosyl-L-homocysteine
- CmoB, tRNA-U34 carboxymethyltransferase CmoB (COG0500; EC 2.5.1.-): Pla110_RS00105 (WP_144991972.1, 394 aa)
- CmoM, tRNA-U34 5-carboxymethoxyuridine methylase CmoM (COG2227; EC:2.1.1.-): Pla110_RS01690 (WP_144992574.1, 250 aa), Pla110_RS05965 (WP_144994201.1, 230 aa), Pla110_RS06370 (WP_144994359.1, 203 aa), Pla110_RS07075 (WP_144994619.1, 445 aa), Pla110_RS09390 (WP_144995442.1, 321 aa), Pla110_RS10640 (WP_144995752.1, 461 aa), Pla110_RS13460 (WP_144996268.1, 461 aa), Pla110_RS14080 (WP_197440205.1, 295 aa), Pla110_RS17530 (WP_197440260.1, 334 aa)
- TapT, tRNA-U47 aminocarboxypropyltransferase TapT (COG1187; EC:2.5.1.25): Pla110_RS10380 (WP_144995704.1, 355 aa)
  a uridine in tRNA + S-adenosyl-L-methionine = a 3-[(3S)-3-amino-3-carboxypropyl]uridine in tRNA + S-methyl-5'-thioadenosine + H(+)
- TrmL, tRNA(Leu) C34 or U34 (ribose-2'-O)-methylase TrmL, contains SPOUT domain (COG0219; EC 2.1.1.207): Pla110_RS06715 (WP_144994473.1, 156 aa)
  (1) cytidine(34) in tRNA + S-adenosyl-L-methionine = 2'-O-methylcytidine(34) in tRNA + S-adenosyl-L-homocysteine + H(+). (2) 5-carboxymethylaminomethyluridine(34) in tRNA(Leu) + S-adenosyl-L-methionine = 5-carboxymethylaminomethyl-2'-O-methyluridine(34) in tRNA(Leu) + S-adenosyl-L-homocysteine + H(+)
- TrmR, tRNA 5-hydroxyU34 O-methylase TrmR/YrrM (COG4122; EC 2.1.1.-): Pla110_RS05670 (WP_144994093.1, 228 aa)
- Trm14, tRNA-G6 N2-methylase Trm14 (COG0116; EC 2.1.1.256): Pla110_RS12575 (WP_144996101.1, 387 aa)
  guanosine(6) in tRNA + S-adenosyl-L-methionine = N(2)-methylguanosine(6) in tRNA + S-adenosyl-L-homocysteine + H(+)
- TruA, tRNA-U38,U39,U40 pseudouridine synthase TruA (COG0101; EC 5.4.99.12): Pla110_RS01330 (WP_144992433.1, 273 aa)
  uridine(38/39/40) in tRNA = pseudouridine(38/39/40) in tRNA
- TruB, tRNA-U55 pseudouridine synthase TruB (COG0130; EC 5.4.99.25): Pla110_RS14360 (WP_144996434.1, 337 aa)
  uridine(55) in tRNA = pseudouridine(55) in tRNA
- TruD, tRNA(Glu) U13 pseudouridine synthase TruD (COG0585; EC 5.4.99.27): Pla110_RS16325 (WP_144997154.1, 367 aa)
  uridine(13) in tRNA = pseudouridine(13) in tRNA
- Tyw1, Wyosine [tRNA(Phe)-imidazoG37] synthetase (COG0731; EC 4.1.3.44): Pla110_RS05450 (WP_144994012.1, 288 aa)
  N(1)-methylguanosine(37) in tRNA(Phe) + pyruvate + S-adenosyl-L-methionine = 4-demethylwyosine(37) in tRNA(Phe) + 5'-deoxyadenosine + L-methionine + CO2 + H2O
Not found in this genome: MiaE (COG4445), TcdA (COG1179), Pcc1 (COG2892), Trm11 (COG1041), MnmC (COG4121), CCA1 (COG1746), Cgi121 (COG1617), Gcd14 (COG2519), Pus10 (COG1258), SEN2 (COG1676), SelU (COG2603), Tan1 (COG1818), Thg1 (COG4021), TiaS (COG1571), TmcA (COG1444), TmcAL (COG1323), Trl1 (COG5324), Trm5 (COG2520), Trm7 (COG0293), TrmA (COG2265), TrmFO (COG1206), TrmJ (COG0565), Dcm (COG0270), TrmK (COG2384), TrmN6 (COG4123), TrmO (COG1720), TrmY (COG1901), Trm1 (COG1867), Trm10 (COG2419), Tyw3 (COG1590),  (COG2117)
